Lipopolysaccharide biosynthesis in Clostridium sartagoforme AAU1
Subsystem of AGORA2 Clostridium sartagoforme AAU1, a genome-scale metabolic model of Clostridium sartagoforme AAU1, version 2.01. It holds 3 reactions and 3 genes.

1. 3-deoxy-manno-octulosonate cytidylyltransferase (KDOCT2), EC 2.7.7.38
   CTP + 3-Deoxy-D-manno-2-octulosonate => CMP-3-deoxy-D-manno-octulosonate + Diphosphate  (cytosol)
   Genes: g.31085.CDS.303

2. dTDP-4-dehydrorhamnose reductase, reversible (TDPDRRr), EC 1.1.1.133
   dTDP-4-dehydro-6-deoxy-L-mannose(2-) + H+ + NADPH <=> dTDP-L-rhamnose + NADP+  (cytosol)
   Genes: g.31085.CDS.2729 or g.31085.CDS.2729

3. UDP-3-O-(3-hydroxymyristoyl)glucosamine acyltransferase (U23GAAT), EC 2.3.1.191
   (R)-3-Hydroxytetradecanoyl-[acyl-carrier protein] + UDP-3-O-(3-hydroxytetradecanoyl)-D-glucosamine => acyl carrier protein + H+ + UDP-2,3-bis(3-hydroxytetradecanoyl)glucosamine  (cytosol)
   Genes: g.31085.CDS.2742